A KEGG organism pathway
Organism: Erysipelothrix enhydrae (Prokaryotes > Bacteria > other Bacillota > Erysipelothrix)
Projected from a reference pathway through KEGG orthologs, so not all of it need apply to this organism.
Only part of this genome's gene assignments is listed here.

## Reactions
4-Methylcatechol => 2-Hydroxy-5-methyl-cis,cis-muconic semialdehyde. 4-Methylcatechol + Oxygen <=> 2-Hydroxy-5-methyl-cis,cis-muconic semialdehyde (R05295, EC 1.13.11.2). Catalysed by catechol 2,3-dioxygenase: LLS04_03435.
2,3-Dihydroxytoluene => 2-Hydroxy-6-keto-2,4-heptadienoate. 2,3-Dihydroxytoluene + Oxygen <=> 2-Hydroxy-6-keto-2,4-heptadienoate (R04089, EC 1.13.11.2). Catalysed by catechol 2,3-dioxygenase: LLS04_03435.

Name of this pathway: Xylene degradation - Erysipelothrix enhydrae
KEGG pathway eeh00622
Class: Metabolism > Xenobiotics biodegradation and metabolism
